Organism: Beta vulgaris subsp. vulgaris
Source: MapMan bin assignment (MapMan store resource 534)

Biogenesis factor (2):
bv3_055320_pmeo, bv4_075280_jgnp

Structural protein (6):
bv3_068090_nzrr, bv5_117750_ncem, bv5_126030_saqg, bv2_024090_pghd, bv2_032920_more, bv4_091150_ypka

Peroxygenase (3):
bv4_084040_zssp, bv8_191790_irtp, bv3_048320_pcep

Dehydrogenase (4):
bv1_012500_wrja, bv5_124740_pxph, bv5_126460_fsuf, bv5_126480_ogfk

Factor (4):
bv2_036560_hgny, bv6_150840_zenp, bv9_223960_sscr, bv5_109480_rspd

Factor (1):
bv2_047030_yrqd

Factor (3):
bv3_065020_ypfo, bv8_188400_otup, bv8_188380_rtpf

MapMan bin: Lipid metabolism > lipid droplet-associated activities
Identifier: 5.8
Parent bin: Lipid metabolism
Child terms with annotated genes: Lipid metabolism > lipid droplet-associated activities > lipid droplet biogenesis factor (SEIPIN) (2); Lipid metabolism > lipid droplet-associated activities > lipid droplet structural protein (OLEOSIN/OLO) (6); Lipid metabolism > lipid droplet-associated activities > peroxygenase (CALEOSIN/CLO/PXG) (3); Lipid metabolism > lipid droplet-associated activities > dehydrogenase (STEROLEOSIN/SLO/HSD) (4); Lipid metabolism > lipid droplet-associated activities > associated factor (LDAP) (4); Lipid metabolism > lipid droplet-associated activities > associated factor (LDIP) (1); Lipid metabolism > lipid droplet-associated activities > associated factor (OBAP) (3)
